Organism: Rattus norvegicus
EC: 2.3.1.85; 2.3.1.38; 2.3.1.39; 2.3.1.41; 1.1.1.100; 4.2.1.59; 1.3.1.39; 3.1.2.14

Function:
Fatty acid synthetase catalyzes the formation of long-chain fatty acids from acetyl-CoA, malonyl-CoA and NADPH. This multifunctional protein has 7 catalytic activities as an acyl carrier protein.

Reactions catalysed:
Acetyl-CoA => Acetic acid + Coenzyme A
Malonyl-CoA => Malonic acid + Coenzyme A

Enzyme or complex: Fatty acid synthase. Malonyl/Acetyl Transferase domain (Fatty acid synthase, Fasn, UniProt Q64717)